Pathway: Butanoate metabolism - Pyruvatibacter mobilis
KEGG pathway pmob00650
Organism: Pyruvatibacter mobilis (Prokaryotes > Bacteria > Alphaproteobacteria > Pyruvatibacter)
The steps and any description are KEGG's general ones. This genome's genes are matched to them by orthology.
Class: Metabolism > Carbohydrate metabolism

[GABA (gamma-Aminobutyrate) shunt (module M00027, partly present)]
1. L-Glutamate => 4-Aminobutanoate. Reaction R00261. No gene is listed for this step.
2. 4-Aminobutanoate <=> Succinate semialdehyde. 4-Aminobutanoate + Pyruvate <=> Succinate semialdehyde + L-Alanine (R10178, EC 2.6.1.96). Catalysed by 4-aminobutyrate---pyruvate transaminase: HG718_09685.
3. Succinate semialdehyde => Succinate. Succinate semialdehyde + NAD+ + H2O <=> Succinate + NADH + H+ (R00713, EC 1.2.1.16). Catalysed by succinate-semialdehyde dehydrogenase / glutarate-semialdehyde dehydrogenase: HG718_08610. Alternatively: Succinate semialdehyde + NADP+ + H2O <=> Succinate + NADPH + H+ (R00714, EC 1.2.1.16, 1.2.1.79). Catalysed by succinate-semialdehyde dehydrogenase / glutarate-semialdehyde dehydrogenase: HG718_08610.

[Further reactions]
- Acetyl-CoA <=> Acetoacetyl-CoA. 2 Acetyl-CoA <=> CoA + Acetoacetyl-CoA (R00238, EC 2.3.1.9). Catalysed by acetyl-CoA C-acetyltransferase: HG718_06965, HG718_07850, HG718_08485, HG718_11115, HG718_11260, HG718_15295.
- Acetoacetate => Acetoacetyl-CoA. ATP + Acetoacetate + CoA <=> AMP + Diphosphate + Acetoacetyl-CoA (R01357, EC 6.2.1.16). Catalysed by acetoacetyl-CoA synthetase: HG718_10675.
- Succinate <=> Fumarate. Quinone + Succinate <=> Hydroquinone + Fumarate (R02164, EC 1.3.5.1). Catalysed by succinate dehydrogenase flavoprotein subunit: HG718_14805; succinate dehydrogenase iron-sulfur subunit: HG718_14810; succinate dehydrogenase cytochrome b subunit: sdhC (HG718_14795); succinate dehydrogenase membrane anchor subunit: sdhD (HG718_14800).
- Pyruvate => (S)-2-Acetolactate. (S)-2-Acetolactate + CO2 <=> 2 Pyruvate (R00226, EC 2.2.1.6). Catalysed by acetolactate synthase I/II/III large subunit: HG718_03440, HG718_09375, HG718_09850; acetolactate synthase I/III small subunit: ilvN (HG718_03445).
- (R)-Acetoin <=> (R,R)-Butane-2,3-diol. (R,R)-Butane-2,3-diol + NAD+ <=> (R)-Acetoin + NADH + H+ (R02946, EC 1.1.1.4). Catalysed by (R,R)-butanediol dehydrogenase / meso-butanediol dehydrogenase / diacetyl reductase: HG718_00690.
- Diacetyl => (R)-Acetoin. (R)-Acetoin + NAD+ <=> Diacetyl + NADH + H+ (R02855, EC 1.1.1.303). Catalysed by (R,R)-butanediol dehydrogenase / meso-butanediol dehydrogenase / diacetyl reductase: HG718_00690.
- Butanoyl-CoA => Crotonoyl-CoA. Butanoyl-CoA + FAD <=> FADH2 + Crotonoyl-CoA (R01175, EC 1.3.8.1). Catalysed by butyryl-CoA dehydrogenase: HG718_15385.
- Crotonoyl-CoA <=> (S)-3-Hydroxybutanoyl-CoA. (S)-3-Hydroxybutanoyl-CoA <=> Crotonoyl-CoA + H2O (R03026, EC 4.2.1.150, 4.2.1.17). Catalysed by enoyl-CoA hydratase: HG718_12975; short-chain-enoyl-CoA hydratase: HG718_14215; 3-hydroxyacyl-CoA dehydrogenase / enoyl-CoA hydratase / 3-hydroxybutyryl-CoA epimerase: HG718_11255.
- (S)-3-Hydroxybutanoyl-CoA <=> Acetoacetyl-CoA. (S)-3-Hydroxybutanoyl-CoA + NAD+ <=> Acetoacetyl-CoA + NADH + H+ (R01975, EC 1.1.1.35). Catalysed by 3-hydroxyacyl-CoA dehydrogenase / enoyl-CoA hydratase / 3-hydroxybutyryl-CoA epimerase: HG718_11255; 3-hydroxyacyl-CoA dehydrogenase: HG718_01385.
- (S)-3-Hydroxybutanoyl-CoA <=> Acetoacetyl-CoA. (S)-3-Hydroxybutanoyl-CoA + NADP+ <=> Acetoacetyl-CoA + NADPH + H+ (R01976, EC 1.1.1.157). Catalysed by 3-hydroxybutyryl-CoA dehydrogenase: HG718_00290.
- (S)-3-Hydroxybutanoyl-CoA <=> (R)-3-Hydroxybutanoyl-CoA (R03276, EC 5.1.2.3). Catalysed by 3-hydroxyacyl-CoA dehydrogenase / enoyl-CoA hydratase / 3-hydroxybutyryl-CoA epimerase: HG718_11255.
- 4-Hydroxybutanoic acid <=> Succinate semialdehyde. 4-Hydroxybutanoic acid + NAD+ <=> Succinate semialdehyde + NADH + H+ (R01644, EC 1.1.1.61). Catalysed by 4-hydroxybutyrate dehydrogenase: HG718_08235.
- meso-2,3-Butanediol <=> (S)-Acetoin. meso-2,3-Butanediol + NAD+ <=> (S)-Acetoin + NADH + H+ (R10504, EC 1.1.1.-). Catalysed by (R,R)-butanediol dehydrogenase / meso-butanediol dehydrogenase / diacetyl reductase: HG718_00690.
